Menaquinone biosynthesis in Agreia pratensis

Class: Quinol/quinone metabolism. Proteins placed by automatic annotation (unreviewed entries).

Sub-pathway: menaquinol from 1,4-dihydroxy-2-naphthoate
Step 1 of 2: 1,4-dihydroxy-2-naphthoate polyprenyltransferase (EC 2.5.1.74). Genes: menA (SAMN06296010_0744, A0A1X7IPM6)
  an all-trans-polyprenyl diphosphate + 1,4-dihydroxy-2-naphthoate + H(+) = a 2-demethylmenaquinol + CO2 + diphosphate [RHEA:26478]
Step 2 of 2: demethylmenaquinone methyltransferase (EC 2.1.1.163). Genes: menG (SAMN06296010_0735, A0A1X7INQ5)
  a 2-demethylmenaquinol + S-adenosyl-L-methionine = a menaquinol + S-adenosyl-L-homocysteine + H(+) [RHEA:42640]

Not placed at a step:
Member: o-succinylbenzoate synthase (EC 4.2.1.113). Genes: menC (SAMN06296010_0752, A0A1X7IQ85)
  (1R,6R)-6-hydroxy-2-succinyl-cyclohexa-2,4-diene-1-carboxylate = 2-succinylbenzoate + H2O [RHEA:10196]
Member: 2-succinyl-5-enolpyruvyl-6-hydroxy-3-cyclohexene-1-carboxylic-acid synthase (EC 2.2.1.9). Genes: menD (SAMN06296010_0740, A0A1X7IPM4)
  isochorismate + 2-oxoglutarate + H(+) = 5-enolpyruvoyl-6-hydroxy-2-succinyl-cyclohex-3-ene-1-carboxylate + CO2 [RHEA:25593]
Member: 1,4-dihydroxy-2-naphthoyl-CoA synthase (EC 4.1.3.36). Genes: menB (SAMN06296010_0749, A0A1X7IP01)
  2-succinylbenzoyl-CoA + H(+) = 1,4-dihydroxy-2-naphthoyl-CoA + H2O [RHEA:26562]
Other members. Genes: SAMN06296010_0542 (A0A1X7IHR7)
